MapMan bin: RNA processing > pre-mRNA splicing > U2-type-intron-specific major spliceosome > U4/U6 U5 small nuclear ribonucleoprotein particle (snRNP) > protein factor (SNU23)
Species: Marchantia polymorpha
Database: MapMan bin assignment (PLAZA 5.0)
Identifier: 16.2.1.5.2
Parent bin: RNA processing > pre-mRNA splicing > U2-type-intron-specific major spliceosome > U4/U6 U5 small nuclear ribonucleoprotein particle (snRNP)

Genes assigned to this bin (1):
- Mapoly0111s0002
